One subsystem of Minicystis-rosea (paromita98/RECONSTRUCTION-OF-GENOME-SCALE-METABOLIC-MODEL), a genome-scale metabolic model of Minicystis rosea: 3 reactions and 4 genes.

reaction | equation | compartment | EC | gene rule | PMID
methanol:hydrogen-peroxide oxidoreductase | H2O2 + Methanol -> 2 H2O + Formaldehyde | cytosol | 1.11.1.6, 1.11.1.21 | NZ_CP016211_1_13307766_13305637 or NZ_CP016211_1_14144534_14145814 or NZ_CP016211_1_1621853_1620405 | -
Benzenediol:oxygen oxidoreductase | 2 H2O + 4 Semidione -> O2 + 4 Benzenediol | cytosol | 1.10.3.2 | NZ_CP016211_1_9145031_9146728 | -
L-phenylalanine:oxygen oxidoreductase (decarboxylating) | O2 + L-Phenylalanine -> CO2 + H2O + 2-Phenylacetamide | cytosol | 1.11.1.7 | - | -

Genes: NZ_CP016211_1_13307766_13305637, NZ_CP016211_1_14144534_14145814, NZ_CP016211_1_1621853_1620405, NZ_CP016211_1_9145031_9146728

Subsystem: matairesinol biosynthesis